Rab17
Organism: Rattus norvegicus (translated from human by orthology)
Identifier: A0A9K3Y7P9

Regulation collected from pathway and interaction resources:
1. Acvr1 (Activin receptor type-1) acts on Rab17 [HPRD, PhosphoPoint; PMID 15761153]
2. Binding partners, no direction known: Nudt3 [HPRD, SPIKE; PMID 16169070]; S100a8 [HPRD, SPIKE; PMID 16169070]